Organism: Corticibacter populi. Proteins placed by automatic annotation (unreviewed entries).

Member: acyl phosphate:glycerol-3-phosphate acyltransferase (EC 2.3.1.275). Genes: plsY (D8I35_18450, A0A3M6QJG2)
  an acyl phosphate + sn-glycerol 3-phosphate = a 1-acyl-sn-glycero-3-phosphate + phosphate [RHEA:34075]
Member: phosphate acyltransferase (EC 2.3.1.274). Genes: plsX (D8I35_17565, A0A3M6QJ29)
  a fatty acyl-[ACP] + phosphate = an acyl phosphate + holo-[ACP] [RHEA:42292]

Pathway: phospholipid metabolism (lipid metabolism) in Corticibacter populi.
